One subsystem of EMBL GEMs Thalassobaculum salexigens DSM 19539, a genome-scale metabolic model of Thalassobaculum salexigens DSM 19539: 9 reactions and 6 genes.
The model file names no subsystems; reactions are grouped by the subsystem or pathway that their identifiers have in BiGG, VMH, KEGG or MetaCyc, so a group may be only a fragment of its pathway.

reaction | equation | compartment | EC | gene rule | PMID
Aldehyde dehydrogenase  propanal  NAD | H2O + NAD+ + Propanal -> 2 H+ + NADH + Propionate (n-C3:0) | cytosol | - | WP_084618880.1 | -
Aldehyde dehydrogenase  aminoacetaldehyde  NAD | H2O + NAD+ + Aminoacetaldehyde -> Glycine + H+ + NADH | cytosol | - | WP_084618880.1 | -
FORAMD | H2O + Formamide -> Formate + Ammonium | cytosol | 3.5.1.49 | WP_028795840.1 | -
Galactarate dehydratase | D Galactarate -> H2O + 5 Dehydro 4 deoxy D glucarate | cytosol | 4.2.1.42 | WP_028795290.1 | -
5 dehydro 4 deoxyglucarate aldolase | 5 Dehydro 4 deoxy D glucarate -> Pyruvate + 2 Hydroxy 3 oxopropanoate | cytosol | 4.1.2.20 | - | -
2 hydroxy 3 oxopropionate reductase  NAD | (R)-Glycerate + NAD+ <-> H+ + NADH + 2 Hydroxy 3 oxopropanoate | cytosol | 1.1.1, 1.1.1.60 | WP_028794063.1 | -
Inositol catabolic reactions  lumped | ATP + 2-Inosose -> ADP + Dihydroxyacetone phosphate + 2 H+ + Malonate semialdehyde | cytosol | - | - | -
Maltodextrin glucosidase  dextrin | 2 H2O + Dextrin -> 2 D-Glucose | cytosol | - | WP_084618634.1 | -
Tartrate decarboxylase | H+ + L-tartrate -> CO2 + (R)-Glycerate | cytosol | 4.1.1.73 | WP_028795760.1 | -

Subsystem: Carbohydrates and related molecules